Pyridoxal 5'-phosphate salvage in Rhinopomastus cyanomelas

Class: Cofactor metabolism. Proteins placed by automatic annotation (unreviewed entries).

Sub-pathway: pyridoxal 5'-phosphate from pyridoxal
Step 1 of 1: pyridoxal kinase (EC 2.7.1.35). Genes: Pdxk (RHICYA_R12022, A0A7L1NLP3)
  pyridoxal + ATP = pyridoxal 5'-phosphate + ADP + H(+) [RHEA:10224]
  pyridoxine + ATP = pyridoxine 5'-phosphate + ADP + H(+) [RHEA:25108]
  pyridoxamine + ATP = pyridoxamine 5'-phosphate + ADP + H(+) [RHEA:25104]

Not placed at a step:
Other members. Genes: Pnpo (RHICYA_R14724, A0A7L1N9M0)
